FMN biosynthesis in Sordaria macrospora k-hell

Class: Cofactor biosynthesis. Proteins placed by automatic annotation (unreviewed entries).

Sub-pathway: FMN from riboflavin (ATP route)
Step 1 of 1: riboflavin kinase (EC 2.7.1.26). Genes: SMAC_04522 (F7W1P8), SMAC_06141 (F7W659)
  riboflavin + ATP = FMN + ADP + H(+) [RHEA:14357]
